# Selenocompound metabolism - Hirschia baltica
KEGG pathway hba00450
Organism: Hirschia baltica (Prokaryotes > Bacteria > Alphaproteobacteria > Hirschia)
Derived from the reference map by orthology, which does not show that the pathway is active here.
Class: Metabolism > Metabolism of other amino acids

[Reactions]
L-Selenocysteine => L-Alanine + Hydrogen selenide. L-Selenocysteine + Reduced acceptor <=> Hydrogen selenide + L-Alanine + Acceptor (R03599, EC 4.4.1.16). Catalysed by cysteine desulfurase / selenocysteine lyase: Hbal_1446.
Selenate => Adenylyl selenate. ATP + Selenate <=> Diphosphate + Adenylyl selenate (R04929, EC 2.7.7.4). Catalysed by bifunctional enzyme CysN/CysC: Hbal_1553; sulfate adenylyltransferase subunit 2: Hbal_1552.
L-Selenocystathionine => Selenohomocysteine. L-Selenocystathionine + H2O <=> Selenohomocysteine + Ammonia + Pyruvate (R04941, EC 4.4.1.13). Catalysed by cysteine-S-conjugate beta-lyase: Hbal_1339.
Selenohomocysteine => L-Selenomethionine. Selenohomocysteine + 5-Methyltetrahydropteroyltri-L-glutamate <=> L-Selenomethionine + Tetrahydropteroyltri-L-glutamate (R09365, EC 2.1.1.13). Catalysed by 5-methyltetrahydrofolate--homocysteine methyltransferase: Hbal_0373, Hbal_0375.
L-Selenomethionine => Selenomethionyl-tRNA(Met). ATP + L-Selenomethionine + tRNA(Met) <=> AMP + Diphosphate + Selenomethionyl-tRNA(Met) (R04773, EC 6.1.1.10). Catalysed by methionyl-tRNA synthetase: Hbal_2110.
Selenite => Hydrogen selenide. Hydrogen selenide + 3 NADP+ + 3 H2O <=> Selenite + 3 NADPH + 5 H+ (R03596, EC 1.8.1.9). Catalysed by thioredoxin reductase (NADPH): Hbal_1105.
Methylselenic acid => Methaneselenol. 2 NADPH + 2 H+ + Methylselenic acid <=> 2 NADP+ + 2 H2O + Methaneselenol (R09372, EC 1.8.1.9). Catalysed by thioredoxin reductase (NADPH): Hbal_1105.
